One subsystem of 16bestgem Undaria pinnatifida, a genome-scale metabolic model of Undaria pinnatifida: 5 reactions and 34 genes.

- ATP + a 1,2-diacyl-sn-glycerol -> H+ + a phosphatidate + ADP in the cytosol. 1,2-diacylglycerol kinase (ambiguous), encoded by (UNPIN0188CG0070) or (UNPIN0039CG0240) or (UNPIN0319CG0050) or (UNPIN0019CG0060) or (UNPIN1512CG0020) or (UNPIN0009CG0520) or (UNPIN0320CG0190 and UNPIN1512CG0020) or (UNPIN0085CG0120 and UNPIN0400CG0050 and UNPIN3860CG0010) or (UNPIN0320CG0190).
- CTP + a phosphatidate + H+ -> a CDP-diacylglycerol + diphosphate in the cytosol. CDP diglyceride pyrophosphorylase, encoded by (UNPIN0057CG0250) or (UNPIN0260CG0050) or (UNPIN0847CG0010) or (UNPIN0080CG0150) or (UNPIN0615CG0050) or (UNPIN0076CG0210 and UNPIN0353CG0030) or (UNPIN0280CG0080) or (UNPIN0279CG0180).
- a CDP-diacylglycerol + sn-glycerol 3-phosphate -> CMP + a phosphatidylglycerophosphate + H+ in the cytosol. 3-phosphatidyl-1'-glycerol-3'-phosphate synthase, encoded by UNPIN0495CG0060 and UNPIN0135CG0010.
- a phosphatidylglycerophosphate + H2O -> a phosphatidylglycerol + phosphate in the cytosol. phosphatidylglycerophosphatase, encoded by (UNPIN0031CG0230) or (UNPIN0141CG0070) or (UNPIN0186CG0110) or (UNPIN0233CG0130).
- UTP + α-D-glucopyranose 1-phosphate + H+ <-> UDP-α-D-glucose + diphosphate in the cytosol. UTP:glucose-1-phosphate uridylyltransferase, encoded by (UNPIN0434CG0020) or (UNPIN0127CG0190) or (UNPIN2665CG0030) or (UNPIN0566CG0020) or (UNPIN0370CG0120) or (UNPIN0421CG0040) or (UNPIN0032CG0700) or (UNPIN0552CG0080) or (UNPIN0013CG0650) or (UNPIN0370CG0120 and UNPIN0127CG0190).

Subsystem: type I lipoteichoic acid biosynthesis (S. aureus)